Chromatin organisation > nucleosome remodeling > SWR1 chromatin remodeling complex > ATPase component PIE1
Trochodendron aralioides, MapMan bin assignment (PLAZA 5.0)

Identifier: 12.4.4.1
Parent bin: Chromatin organisation > nucleosome remodeling > SWR1 chromatin remodeling complex

Genes assigned to this bin (1):
- TAR381G0643
